Dimethylallyl diphosphate biosynthesis in Pan paniscus

Class: Isoprenoid biosynthesis. Proteins placed by automatic annotation (unreviewed entries).

Sub-pathway: dimethylallyl diphosphate from isopentenyl diphosphate
Step 1 of 1: isopentenyl-diphosphate Delta-isomerase (EC 5.3.3.2). Genes: ENSPPAG00000041717.1 (A0A2R9CAI9), ENSPPAG00000041019.1 (A0A2R9CDX5)
  isopentenyl diphosphate = dimethylallyl diphosphate [RHEA:23284]
